Organism: Bradyrhizobium canariense. Proteins placed by automatic annotation (unreviewed entries).

Member: long-chain-acyl-CoA dehydrogenase (EC 1.3.8.8); medium-chain acyl-CoA dehydrogenase (EC 1.3.8.7). Genes: SAMN05444158_6655 (A0A1H2AZU3)
  a long-chain 2,3-saturated fatty acyl-CoA + oxidized [electron-transfer flavoprotein] + H(+) = a long-chain (2E)-enoyl-CoA + reduced [electron-transfer flavoprotein] [RHEA:17721]
  a medium-chain 2,3-saturated fatty acyl-CoA + oxidized [electron-transfer flavoprotein] + H(+) = a medium-chain (2E)-enoyl-CoA + reduced [electron-transfer flavoprotein] [RHEA:14477]
Member: 3-hydroxyacyl-CoA dehydrogenase (EC 1.1.1.35). Genes: SAMN05444158_3267 (A0A1H1V693), SAMN05444158_4611 (A0A1H1Y3D5), SAMN05444158_5818 (A0A1H2A127), SAMN05444158_6657 (A0A1H2B049)
  a (3S)-3-hydroxyacyl-CoA + NAD(+) = a 3-oxoacyl-CoA + NADH + H(+) [RHEA:22432]
Other members. Genes: SAMN05444158_2654 (A0A1H1TS83)

Pathway: fatty acid beta-oxidation (lipid metabolism) in Bradyrhizobium canariense.
